Selenocysteinyl-tRNA(Sec) biosynthesis in Ophiocordyceps camponoti-rufipedis

Class: Aminoacyl-tRNA biosynthesis. Proteins placed by automatic annotation (unreviewed entries).

Other members. Genes: CDD80_641 (A0A2C5YRB7), CDD80_1513 (A0A2C5Z9C2)
